Organism: Desulfovibrio subterraneus. Proteins placed by automatic annotation (unreviewed entries).

Sub-pathway: prephenate from chorismate
Step 1 of 1: chorismate mutase (EC 5.4.99.5); prephenate dehydratase (EC 4.2.1.51). Genes: DSM101010T_06490 (A0A7J0BGL7)
  chorismate = prephenate [RHEA:13897]
  prephenate + H(+) = 3-phenylpyruvate + CO2 + H2O [RHEA:21648]

Pathway: prephenate biosynthesis (metabolic intermediate biosynthesis) in Desulfovibrio subterraneus.
